JAM2
Organism: Gallus gallus

Ligands in cell-cell communication lists:
1. F11R: listed by ConnectomeDB2025; inferred from the human pair; PMID 25119047
2. JAM3: listed by ConnectomeDB2025; inferred from the human pair; PMID 24357068